One subsystem of EMBL GEMs Acidocella facilis ATCC 35904, a genome-scale metabolic model of Acidocella facilis ATCC 35904: 9 reactions and 9 genes.
The model file names no subsystems; reactions are grouped by the subsystem or pathway that their identifiers have in BiGG, VMH, KEGG or MetaCyc, so a group may be only a fragment of its pathway.

1. Oxoglutarate dehydrogenase (dihydrolipoamide S-succinyltransferase), EC 2.3.1.61
   CoA + S Succinyldihydrolipoamide => Succinyl-CoA + Dihydrolipoamide  (cytosol)
   Genes: WP_008495136.1

2. Succinyl-CoA synthetase (ADP-forming), EC 6.2.1.5
   ATP + CoA + Succinate <=> ADP + Phosphate + Succinyl-CoA  (cytosol)
   Genes: WP_008495134.1 and WP_026439159.1

3. Fumarase, EC 4.2.1.2
   Fumarate + H2O <=> L-Malate  (cytosol)
   Genes: WP_026438639.1 or WP_026439173.1

4. Malate dehydrogenase, EC 1.1.1.37
   L-Malate + NAD+ <=> H+ + NADH + Oxaloacetate  (cytosol)
   Genes: WP_026439163.1

5. Citrate synthase, EC 2.3.3.3
   Acetyl-CoA + H2O + Oxaloacetate => Citrate + CoA + H+  (cytosol)
   Genes: WP_008492501.1

6. Aconitase, EC 4.2.1.3
   Citrate <=> Isocitrate  (cytosol)
   Genes: WP_026440051.1

7. Aconitase (half-reaction B, Isocitrate hydro-lyase), EC 4.2.1.3
   Cis-Aconitate + H2O <=> Isocitrate  (cytosol)
   Genes: WP_026440051.1

8. Isocitrate dehydrogenase (NADP), EC 1.1.1.42
   Isocitrate + NADP+ <=> 2-Oxoglutarate + CO2 + NADPH  (cytosol)
   Genes: WP_026438743.1

9. Aconitase (half-reaction A, Citrate hydro-lyase), EC 4.2.1.3
   Citrate <=> Cis-Aconitate + H2O  (cytosol)
   Genes: WP_026440051.1

Genes: WP_026440051.1, WP_008495136.1, WP_008492501.1, WP_026438639.1, WP_026439173.1, WP_026438743.1, WP_026439163.1, WP_008495134.1, WP_026439159.1

Subsystem: Citric Acid Cycle